DUMP biosynthesis in Corchorus olitorius

Class: Pyrimidine metabolism. Proteins placed by automatic annotation (unreviewed entries).

Sub-pathway: dUMP from dCTP (dUTP route)
Step 2 of 2: dUTP diphosphatase (EC 3.6.1.23). Genes: COLO4_26330 (A0A1R3HXM6)
  dUTP + H2O = dUMP + diphosphate + H(+) [RHEA:10248]
